Vesicle trafficking > endocytic trafficking > ESCRT-mediated sorting > ESCRT-I complex
Brassica rapa, MapMan bin assignment (PLAZA 5.0)

Identifier: 22.4.1.1
Parent bin: Vesicle trafficking > endocytic trafficking > ESCRT-mediated sorting
Child terms with annotated genes: Vesicle trafficking > endocytic trafficking > ESCRT-mediated sorting > ESCRT-I complex > component VPS23 (2); Vesicle trafficking > endocytic trafficking > ESCRT-mediated sorting > ESCRT-I complex > component VPS28 (3); Vesicle trafficking > endocytic trafficking > ESCRT-mediated sorting > ESCRT-I complex > component VPS37 (3); Vesicle trafficking > endocytic trafficking > ESCRT-mediated sorting > ESCRT-I complex > auxiliary VPS23-interacting component SH3P2 (3)

Vesicle trafficking > endocytic trafficking > ESCRT-mediated sorting > ESCRT-I complex > component VPS23 (2):
- BraA02t05195Z
- BraA03t12916Z

Vesicle trafficking > endocytic trafficking > ESCRT-mediated sorting > ESCRT-I complex > component VPS28 (3):
- BraA08t33491Z
- BraA01t01230Z
- BraA09t38152Z

Vesicle trafficking > endocytic trafficking > ESCRT-mediated sorting > ESCRT-I complex > component VPS37 (3):
BraA04t16331Z, BraA07t29826Z, BraA05t19876Z

Vesicle trafficking > endocytic trafficking > ESCRT-mediated sorting > ESCRT-I complex > auxiliary VPS23-interacting component SH3P2 (3):
BraA01t00370Z, BraA08t33634Z, BraA08t34341Z
